MapMan bin: Vesicle trafficking > post-Golgi trafficking > target membrane fusion > membrane fusion complexes > Qc-type SNARE components > SYP5-group component
Species: Actinidia chinensis
Database: MapMan bin assignment (PLAZA 5.0)
Identifier: 22.3.5.1.4.1
Parent bin: Vesicle trafficking > post-Golgi trafficking > target membrane fusion > membrane fusion complexes > Qc-type SNARE components

Genes assigned to this bin (2):
- Actinidia10754
- Actinidia00115
